Organism: Anaerobacillus arseniciselenatis. Proteins placed by automatic annotation (unreviewed entries).

Sub-pathway: sulfite from sulfate
Step 1 of 3: sulfate adenylyltransferase (EC 2.7.7.4). Genes: sat (BKP35_11715, A0A1S2LHQ3)
  sulfate + ATP + H(+) = adenosine 5'-phosphosulfate + diphosphate [RHEA:18133]
Step 2 of 3: adenylyl-sulfate kinase (EC 2.7.1.25). Genes: cysC (BKP35_11725, A0A1S2LH14)
  adenosine 5'-phosphosulfate + ATP = 3'-phosphoadenylyl sulfate + ADP + H(+) [RHEA:24152]

Pathway: hydrogen sulfide biosynthesis (sulfur metabolism) in Anaerobacillus arseniciselenatis.
